# O-Antigen repeat unit biosynthesis - Streptomyces poriferorum
KEGG pathway spof00542
Organism: Streptomyces poriferorum (Prokaryotes > Bacteria > Actinomycetota > Streptomyces)
Derived from the reference map by orthology, which does not show that the pathway is active here.
Class: Metabolism > Glycan biosynthesis and metabolism

O-antigen is a repetitive glycan polymer synthesized as the most variable part in the lipopolysaccharide (LPS) biosynthesis (map00541). Structural diversity of O-antigen repeat units results from genetic diversity as summarized here for completely sequenced Escherichia coli genomes, many of which are for pathogenic strains.

## Genes
  P8A21_27455: MraY family glycosyltransferase [K02851; EC 2.7.8.33, 2.7.8.35]
